Pathway: Pentose and glucuronate interconversions - Streptomyces alfalfae
KEGG pathway ssia00040
Organism: Streptomyces alfalfae (Prokaryotes > Bacteria > Actinomycetota > Streptomyces)
Projected from a reference pathway through KEGG orthologs, so not all of it need apply to this organism.
Class: Metabolism > Carbohydrate metabolism

Reactions:
  UDP-glucose <=> UDP-glucuronate. UDP-glucose + H2O + 2 NAD+ <=> UDP-glucuronate + 2 NADH + 2 H+ (R00286, EC 1.1.1.22). Catalysed by UDPglucose 6-dehydrogenase: A7J05_21645.
  Xylitol <=> D-Xylulose. Xylitol + NAD+ <=> D-Xylulose + NADH + H+ (R01896, EC 1.1.1.14). Catalysed by L-iditol 2-dehydrogenase: A7J05_05795.
  D-Xylulose <=> D-Xylulose 5-phosphate. ATP + D-Xylulose <=> ADP + D-Xylulose 5-phosphate (R01639, EC 2.7.1.17). Catalysed by xylulokinase: A7J05_24720, A7J05_31590.
  Pectin => Pectate. Pectin + n H2O <=> n Methanol + Pectate (R02362, EC 3.1.1.11). Catalysed by pectinesterase: A7J05_32285.
  D-Glucose 1-phosphate => UDP-glucose. UTP + D-Glucose 1-phosphate <=> Diphosphate + UDP-glucose (R00289, EC 2.7.7.9). Catalysed by UTP--glucose-1-phosphate uridylyltransferase: A7J05_04390, A7J05_20735.
  D-Xylose <=> D-Xylulose (R01432, EC 5.3.1.5). Catalysed by xylose isomerase: A7J05_31595.
  Pectate => 4-(4-Deoxy-alpha-D-gluc-4-enuronosyl)-D-galacturonate. Pectate <=> 4-(4-Deoxy-alpha-D-gluc-4-enuronosyl)-D-galacturonate + Pectate (R02361, EC 4.2.2.2). Catalysed by pectate lyase: A7J05_04920, A7J05_06415; pectate lyase: A7J05_06350.
  D-Ribulose 5-phosphate <=> D-Xylulose 5-phosphate (R01529, EC 5.1.3.1). Catalysed by ribulose-phosphate 3-epimerase: A7J05_29725.
  D-Ribulose 1-phosphate <=> Glycerone phosphate + Glycolaldehyde (R12696, EC 4.1.2.17). Catalysed by L-fuculose-phosphate aldolase: A7J05_27675.
